Organism: Glarea lozoyensis ATCC 20868. Proteins placed by automatic annotation (unreviewed entries).

Sub-pathway: CTP from cytidine
Step 1 of 3: uridine/cytidine kinase (EC 2.7.1.48). Genes: GLAREA_10541 (S3DSB9)
  cytidine + ATP = CMP + ADP + H(+) [RHEA:24674]
  uridine + ATP = UMP + ADP + H(+) [RHEA:16825]

Pathway: CTP biosynthesis via salvage pathway (pyrimidine metabolism) in Glarea lozoyensis ATCC 20868.
